Pathway: Virion - Human immunodeficiency virus - Camelus ferus (Wild Bactrian camel)
KEGG pathway cfr03260
Organism: Camelus ferus (Wild Bactrian camel) (Eukaryotes > Animals > Mammals > Artiodactyla)
Genes are placed on KEGG's reference pathway by orthology. The organism may not use every step.
Class: Genetic Information Processing > Information processing in viruses

Genes:
- CCR5 (102511990): C-C chemokine receptor type 5 [K04180]
- CXCR4 (102513077): C-X-C chemokine receptor type 4 [K04189]
- CD4 (102506854): T-cell surface glycoprotein CD4 [K06454]
- CD209 (102508092): CD209 antigen [K06563]
